MapMan bin: DNA damage response > base excision repair (BER) > DNA ligase (LIG1)
Species: Brachypodium distachyon
Database: MapMan bin assignment (PLAZA 5.0)
Identifier: 14.5.5
Parent bin: DNA damage response > base excision repair (BER)

Genes assigned to this bin (1):
- LOC100843366 (DNA ligase 1)
